Glycolysis / Gluconeogenesis - Halobacteroides halobius
KEGG pathway hhl00010
Organism: Halobacteroides halobius (Prokaryotes > Bacteria > Clostridia > Halobacteroides)
Derived from the reference map by orthology, which does not show that the pathway is active here.
Only part of this genome's gene assignments is listed here.
Class: Metabolism > Carbohydrate metabolism

[Glycolysis (Embden-Meyerhof pathway), glucose => pyruvate (module M00001, complete in this genome)]
1. alpha-D-Glucose => alpha-D-Glucose 6-phosphate. ATP + alpha-D-Glucose <=> ADP + alpha-D-Glucose 6-phosphate (R01786, EC 2.7.1.2). Catalysed by glucokinase: Halha_2127.
2. alpha-D-Glucose 6-phosphate <=> D-Fructose 6-phosphate (R13199, EC 5.3.1.9). Catalysed by glucose-6-phosphate isomerase: Halha_0490.
3. D-Fructose 6-phosphate => D-Fructose 1,6-bisphosphate. ATP + D-Fructose 6-phosphate <=> ADP + D-Fructose 1,6-bisphosphate (R00756, EC 2.7.1.11). Catalysed by 6-phosphofructokinase 1: Halha_0398.
4. D-Fructose 1,6-bisphosphate <=> Glycerone phosphate + D-Glyceraldehyde 3-phosphate (R01068, EC 4.1.2.13). Catalysed by fructose-bisphosphate aldolase, class II: Halha_2484, Halha_2508.
5. Glycerone phosphate <=> D-Glyceraldehyde 3-phosphate. D-Glyceraldehyde 3-phosphate <=> Glycerone phosphate (R01015, EC 5.3.1.1). Catalysed by triosephosphate isomerase (TIM): Halha_2108.
6. D-Glyceraldehyde 3-phosphate <=> 3-Phospho-D-glyceroyl phosphate. D-Glyceraldehyde 3-phosphate + Orthophosphate + NAD+ <=> 3-Phospho-D-glyceroyl phosphate + NADH + H+ (R01061, EC 1.2.1.12). Catalysed by glyceraldehyde 3-phosphate dehydrogenase (phosphorylating): Halha_2110.
7. 3-Phospho-D-glyceroyl phosphate <=> 3-Phospho-D-glycerate. ATP + 3-Phospho-D-glycerate <=> ADP + 3-Phospho-D-glyceroyl phosphate (R01512, EC 2.7.2.3). Catalysed by phosphoglycerate kinase: Halha_2109.
8. 3-Phospho-D-glycerate <=> 2-Phospho-D-glycerate. 2-Phospho-D-glycerate <=> 3-Phospho-D-glycerate (R01518, EC 5.4.2.12). Catalysed by 2,3-bisphosphoglycerate-independent phosphoglycerate mutase: Halha_2107.
9. 2-Phospho-D-glycerate <=> Phosphoenolpyruvate. 2-Phospho-D-glycerate <=> Phosphoenolpyruvate + H2O (R00658, EC 4.2.1.11). Catalysed by enolase 1/2/3: Halha_2106.
10. Phosphoenolpyruvate => Pyruvate. ATP + Pyruvate <=> ADP + Phosphoenolpyruvate (R00200, EC 2.7.1.40). Catalysed by pyruvate kinase: Halha_0399.

[Further reactions]
D-Fructose 1,6-bisphosphate => D-Fructose 6-phosphate. D-Fructose 1,6-bisphosphate + H2O <=> D-Fructose 6-phosphate + Orthophosphate (R00762, EC 3.1.3.11). Catalysed by fructose-1,6-bisphosphatase II: Halha_1874, Halha_2483.
Pyruvate <=> Acetyl-CoA. 2 Reduced ferredoxin + Acetyl-CoA + CO2 + 2 H+ <=> 2 Oxidized ferredoxin + Pyruvate + CoA (R01196, EC 1.2.7.1). Catalysed by pyruvate ferredoxin oxidoreductase alpha subunit: Halha_0053; pyruvate ferredoxin oxidoreductase beta subunit: Halha_0054; pyruvate ferredoxin oxidoreductase delta subunit: Halha_0052; pyruvate ferredoxin oxidoreductase gamma subunit: Halha_0051; pyruvate-ferredoxin/flavodoxin oxidoreductase: Halha_0049.
alpha-D-Glucose <=> beta-D-Glucose (R01602, EC 5.1.3.3). Catalysed by aldose 1-epimerase: Halha_1320, Halha_1735.
beta-D-Glucose => beta-D-Glucose 6-phosphate. ATP + beta-D-Glucose <=> ADP + beta-D-Glucose 6-phosphate (R01600, EC 2.7.1.2). Catalysed by glucokinase: Halha_2127.
alpha-D-Glucose 6-phosphate <=> beta-D-Glucose 6-phosphate (R02739, EC 5.3.1.9). Catalysed by glucose-6-phosphate isomerase: Halha_0490.
alpha-D-Glucose 6-phosphate <=> beta-D-Fructose 6-phosphate (R02740, EC 5.3.1.9). Catalysed by glucose-6-phosphate isomerase: Halha_0490.
(S)-Lactate <=> Pyruvate. (S)-Lactate + NAD+ <=> Pyruvate + NADH + H+ (R00703, EC 1.1.1.27). Catalysed by L-lactate dehydrogenase: Halha_0300, Halha_0371.
Ethanol <=> Acetaldehyde. Ethanol + NAD+ <=> Acetaldehyde + NADH + H+ (R00754, EC 1.1.1.1). Catalysed by acetaldehyde dehydrogenase / alcohol dehydrogenase: Halha_0037, Halha_1027.
D-Glucose 1-phosphate <=> alpha-D-Glucose 6-phosphate (R00959, EC 5.4.2.2). Catalysed by phosphoglucomutase: Halha_0109.
D-Glucose => alpha-D-Glucose 6-phosphate. Protein N(pi)-phospho-L-histidine + D-Glucose <=> Protein histidine + alpha-D-Glucose 6-phosphate (R02738, EC 2.7.1.199). Catalysed by glucose PTS system EIICBA or EIICB component: Halha_1453, Halha_1456.
Salicin 6-phosphate => beta-D-Glucose 6-phosphate. Salicin 6-phosphate + H2O <=> Salicyl alcohol + beta-D-Glucose 6-phosphate (R05134, EC 3.2.1.86). Catalysed by 6-phospho-beta-glucosidase: Halha_1131; 6-phospho-beta-glucosidase: Halha_0028.
Arbutin 6-phosphate => beta-D-Glucose 6-phosphate. Arbutin 6-phosphate + H2O <=> Hydroquinone + beta-D-Glucose 6-phosphate (R05133, EC 3.2.1.86). Catalysed by 6-phospho-beta-glucosidase: Halha_1131; 6-phospho-beta-glucosidase: Halha_0028.

[Modules complete in this genome]
Glycolysis, core module involving three-carbon compounds (M00002)
Glycolysis (Embden-Meyerhof pathway), glucose => pyruvate (M00001)
Pyruvate oxidation, pyruvate => acetyl-CoA (M00307)
